Valine, leucine and isoleucine degradation in Brochothrix campestris FSL F6 1037
Subsystem of EMBL GEMs Brochothrix campestris FSL F6 1037, a genome-scale metabolic model of Brochothrix campestris FSL F6 1037. It holds 4 reactions and 4 genes.
The model file names no subsystems; reactions are grouped by the subsystem or pathway that their identifiers have in BiGG, VMH, KEGG or MetaCyc, so a group may be only a fragment of its pathway.

reaction | equation | compartment | EC | gene rule | PMID
3-hydroxyacyl-CoA dehydratase (3-hydroxyisobutyryl-CoA) (mitochondria) | H2O + 2-Methylprop-2-enoyl-CoA -> (S)-3-Hydroxyisobutyryl-CoA | cytosol | 4.2.1.17 | - | -
2-oxoisovalerate dehydrogenase (acylating; 4-methyl-2-oxopentaoate) | 4-Methyl-2-oxopentanoate + CoA + NAD+ -> CO2 + NADH + Isovaleryl-CoA | cytosol | 1.2.1.25 | WP_035314994.1 and WP_035314995.1 and WP_035314996.1 and WP_035314999.1 | -
2-oxoisovalerate dehydrogenase (acylating; 3-methyl-2-oxobutanoate) | 3-Methyl-2-oxobutanoate + CoA + NAD+ -> CO2 + NADH + Isobutyryl-CoA | cytosol | 1.2.1.25 | WP_035314994.1 and WP_035314995.1 and WP_035314996.1 and WP_035314999.1 | -
2-oxoisovalerate dehydrogenase (acylating; 3-methyl-2-oxopentanoate) | (S)-3-Methyl-2-oxopentanoate + CoA + NAD+ -> CO2 + NADH + 2-Methylbutanoyl-CoA | cytosol | 1.2.1.25 | WP_035314994.1 and WP_035314995.1 and WP_035314996.1 and WP_035314999.1 | -